L-tyrosine biosynthesis in Streptomyces ipomoeae 91-03

Class: Amino-acid biosynthesis. Proteins placed by automatic annotation (unreviewed entries).

Sub-pathway: (4-hydroxyphenyl)pyruvate from prephenate (NAD(+) route)
Step 1 of 1: prephenate dehydrogenase (EC 1.3.1.12). Genes: STRIP9103_01836 (L1L0Y0)
  prephenate + NAD(+) = 3-(4-hydroxyphenyl)pyruvate + CO2 + NADH [RHEA:13869]
